CTP biosynthesis via salvage pathway in Yeosuana aromativorans

Class: Pyrimidine metabolism. Proteins placed by automatic annotation (unreviewed entries).

Sub-pathway: CTP from cytidine
Step 1 of 3: uridine/cytidine kinase (EC 2.7.1.48). Genes: udk (GCM10007962_28960, A0A8J3BR66)
  cytidine + ATP = CMP + ADP + H(+) [RHEA:24674]
  uridine + ATP = UMP + ADP + H(+) [RHEA:16825]
